Dca13544 targets
Dianthus caryophyllus, PlantRegMap

Method: promoter scan with the factor's binding motif, no further support

Genes with the motif in their promoter (1951):
Dca10, Dca10080, Dca10111, Dca1012, Dca10120, Dca10143, Dca10178, Dca10179, Dca10214, Dca10232, Dca10254, Dca10312, Dca10418, Dca1045, Dca10470, Dca10496, Dca10509, Dca10515, Dca10653, Dca10660, Dca10752, Dca10755, Dca10820, Dca10821, Dca10828,
Dca10838, Dca1094, Dca10950, Dca1097, Dca10971, Dca11128, Dca11184, Dca11196, Dca11222, Dca11224, Dca11245, Dca11346, Dca11351, Dca11386, Dca11424, Dca11530, Dca11623, Dca11632, Dca11653, Dca1173, Dca11785, Dca1181, Dca11846, Dca11849, Dca11949,
Dca11950, Dca11951, Dca11968, Dca12004, Dca12006, Dca12045, Dca1205, Dca12066, Dca1215, Dca12183, Dca1221, Dca12269, Dca12278, Dca12320, Dca12336, Dca12361, Dca12438, Dca12444, Dca12446, Dca12504, Dca12549, Dca12591, Dca12598, Dca12624, Dca12632,
Dca12649, Dca12674, Dca12684, Dca12688, Dca12708, Dca12750, Dca12776, Dca12779, Dca12781, Dca12786, Dca12810, Dca12854, Dca12909, Dca12933, Dca1298, Dca1299, Dca13008, Dca13045, Dca13046, Dca13057, Dca13061, Dca13154, Dca13156, Dca13167, Dca13168,
Dca13170, Dca13187, Dca13197, Dca13216, Dca1325, Dca13262, Dca13296, Dca13332, Dca13334, Dca13337, Dca1345, Dca13519, Dca1352, Dca13525, Dca13526, Dca13584, Dca13627, Dca13671, Dca13676, Dca13698, Dca13732, Dca13733, Dca13738, Dca13757, Dca13781,
Dca1381, Dca13866, Dca13867, Dca13927, Dca13970, Dca1399, Dca14002, Dca14023, Dca14032, Dca14036, Dca14062, Dca14118, Dca14145, Dca14156, Dca14175, Dca14197, Dca14221, Dca14288, Dca14302, Dca14351, Dca1436, Dca14377, Dca14393, Dca14397, Dca1440,
Dca14440, Dca14497, Dca14628, Dca14631, Dca14693, Dca14731, Dca14763, Dca14781, Dca14865, Dca14866, Dca14889, Dca14945, Dca14950, Dca14951, Dca14997, Dca14998, Dca15028, Dca15032, Dca15047, Dca15056, Dca15111, Dca15117, Dca15155, Dca15184, Dca1519,
Dca1520, Dca15323, Dca15336, Dca15390, Dca15429, Dca15430, Dca15467, Dca15468, Dca15475, Dca15600, Dca15610, Dca15651, Dca15711, Dca15730, Dca15737, Dca15764, Dca15785, Dca15804, Dca15852, Dca15892, Dca15899, Dca15943, Dca15945, Dca16043, Dca1605,
Dca16057, Dca16075, Dca16196, Dca16199, Dca16216, Dca16221, Dca16272, Dca16419, Dca16421, Dca16477, Dca1652, Dca16530, Dca16551, Dca16572, Dca16584, Dca16588, Dca166, Dca16767, Dca16792, Dca16802, Dca16817, Dca16869, Dca16893, Dca16920, Dca16927,
Dca16929, Dca16936, Dca16956, Dca16967, Dca16991, Dca17046, Dca17119, Dca17163, Dca17185, Dca17186, Dca17188, Dca17191, Dca17195, Dca17234, Dca17242, Dca17301, Dca17331, Dca17335, Dca17459, Dca1752, Dca1754, Dca17597, Dca17611, Dca17633, Dca17640,
Dca17716, Dca17787, Dca17790, Dca17857, Dca17869, Dca17874, Dca17926, Dca17938, Dca17954, Dca17965, Dca17994, Dca1802, Dca18032, Dca18074, Dca18101, Dca18242, Dca18264, Dca18321, Dca18340, Dca18341, Dca18468, Dca18485, Dca18491, Dca18514, Dca18528,
Dca1863, Dca18648, Dca18680, Dca18693, Dca1873, Dca18734, Dca18783, Dca18785, Dca18825, Dca18853, Dca18854, Dca18913, Dca18914, Dca18942, Dca18998, Dca1900, Dca19036, Dca19037, Dca19044, Dca19072, Dca19076, Dca19106, Dca19107, Dca19112, Dca19123,
Dca19149, Dca19151, Dca19175, Dca19176, Dca19209, Dca19235, Dca19241, Dca19252, Dca19254, Dca19261, Dca19266, Dca19285, Dca19316, Dca19324, Dca19325, Dca19375, Dca19386, Dca19455, Dca19463, Dca19470, Dca19487, Dca19556, Dca19578, Dca19615, Dca1962,
Dca1963, Dca19635, Dca1964, Dca19646, Dca19667, Dca19679, Dca19684, Dca19711, Dca19737, Dca19751, Dca19759, Dca19824, Dca19829, Dca1983, Dca19830, Dca19866, Dca19902, Dca19908, Dca19938, Dca20016, Dca20054, Dca20117, Dca20171, Dca20187, Dca20273,
Dca20341, Dca20359, Dca20377, Dca20403, Dca20412, Dca20423, Dca20455, Dca20475, Dca20478, Dca20516, Dca2053, Dca20540, Dca20616, Dca20647, Dca20652, Dca20653, Dca20668, Dca20712, Dca20744, Dca20770, Dca20780, Dca2079, Dca2080, Dca20871, Dca20888,
Dca20974, Dca20999, Dca21035, Dca21045, Dca2110, Dca21106, Dca21109, Dca21187, Dca21206, Dca21212, Dca21290, Dca213, Dca21355, Dca21356, Dca21357, Dca21408, Dca21422, Dca21423, Dca21425, Dca21469, Dca21470, Dca2154, Dca21553, Dca216, Dca2160,
Dca21620, Dca21626, Dca21630, Dca21650, Dca21655, Dca21681, Dca21699, Dca21710, Dca21850, Dca21931, Dca21944, Dca21966, Dca22010, Dca22059, Dca2206, Dca22095, Dca22107, Dca22118, Dca22211, Dca22212, Dca22215, Dca22217, Dca22218, Dca22252, Dca2226,
Dca22263, Dca22294, Dca22316, Dca22322, Dca22326, Dca22339, Dca22354, Dca22452, Dca22533, Dca22543, Dca22636, Dca22645, Dca22660, Dca22663, Dca2267, Dca22681, Dca22722, Dca22763, Dca22774, Dca22794, Dca22814, Dca2282, Dca22833, Dca22849, Dca2285,
Dca2289, Dca22904, Dca22913, Dca22933, Dca23003, Dca23012, Dca23033, Dca23058, Dca23061, Dca23144, Dca23154, Dca23173, Dca23252, Dca23266, Dca23269, Dca23270, Dca23291, Dca2330, Dca23308, Dca23314, Dca23327, Dca23329, Dca23362, Dca23378, Dca23401,
Dca2341, Dca23413, Dca23495, Dca23527, Dca23540, Dca23563, Dca23583, Dca23603, Dca23669, Dca23674, Dca23707, Dca23722, Dca23725, Dca23731, Dca23736, Dca2374, Dca23762, Dca23775, Dca23821, Dca23836, Dca23841, Dca23871, Dca23885, Dca23901, Dca23914,
Dca23922, Dca23943, Dca23958, Dca24019, Dca2402, Dca24037, Dca24048, Dca24057, Dca24072, Dca24081, Dca24084, Dca24133, Dca24139, Dca24142, Dca24146, Dca24235, Dca24282, Dca24301, Dca24343, Dca2442, Dca24424, Dca24445, Dca24447, Dca24448, Dca24458,
Dca24465, Dca24478, Dca24484, Dca24491, Dca24500, Dca24519, Dca24537, Dca24538, Dca24556, Dca24562, Dca24635, Dca24655, Dca24696, Dca24722, Dca24837, Dca24882, Dca24892, Dca24909, Dca24919, Dca24961, Dca24983, Dca24997, Dca25004, Dca2502, Dca25020,
Dca25140, Dca25199, Dca25200, Dca25211, Dca25263, Dca25299, Dca25309, Dca25316, Dca25423, Dca25424, Dca25443, Dca25452, Dca25486, Dca25495, Dca25570, Dca25594, Dca25596, Dca25597, Dca2564, Dca25643, Dca25668, Dca25674, Dca25683, Dca25692, Dca25694,
Dca25703, Dca25755, Dca25809, Dca25886, Dca25921, Dca25985, Dca26184, Dca26204, Dca26205, Dca2621, Dca26215, Dca26279, Dca26285, Dca26309, Dca26354, Dca26365, Dca2639, Dca26401, Dca26446, Dca26477, Dca26504, Dca26525, Dca26548, Dca26584, Dca266,
Dca26602, Dca26604, Dca2662, Dca26717, Dca26722, Dca26734, Dca26743, Dca26754, Dca26844, Dca26861, Dca26903, Dca26911, Dca26945, Dca26972, Dca26979, Dca26983, Dca2699, Dca26993, Dca27008, Dca27061, Dca27108, Dca27113, Dca2715, Dca27163, Dca27205,
Dca27232, Dca27263, Dca27268, Dca27277, Dca27307, Dca27319, Dca27326, Dca27343, Dca27349, Dca27358, Dca27393, Dca27418, Dca27426, Dca27442, Dca27492, Dca275, Dca27502, Dca27505, Dca27517, Dca2755, Dca27553, Dca27575, Dca27596, Dca27600, Dca27687,
Dca27722, Dca27764, Dca27800, Dca27864, Dca2789, Dca27892, Dca27911, Dca27924, Dca27925, Dca27970, Dca27985, Dca2799, Dca28, Dca28013, Dca28017, Dca28035, Dca28074, Dca28087, Dca28167, Dca2817, Dca28186, Dca28206, Dca28208, Dca28435, Dca28443,
Dca28523, Dca28599, Dca28667, Dca28683, Dca28693, Dca28730, Dca28731, Dca28747, Dca28794, Dca28810, Dca28830, Dca28842, Dca28851, Dca28852, Dca28862, Dca28863, Dca28878, Dca2888, Dca28900, Dca28902, Dca28911, Dca28935, Dca28946, Dca28952, Dca28956,
Dca28959, Dca28972, Dca29033, Dca29070, Dca29092, Dca29123, Dca29145, Dca2916, Dca29256, Dca29327, Dca29344, Dca2935, Dca29359, Dca29393, Dca29435, Dca29481, Dca29526, Dca29547, Dca29562, Dca29640, Dca29669, Dca29697, Dca29717, Dca29739, Dca29837,
Dca29848, Dca29850, Dca29864, Dca29896, Dca29900, Dca29911, Dca29939, Dca29945, Dca30, Dca30059, Dca30089, Dca30106, Dca30142, Dca30149, Dca30204, Dca30209, Dca30265, Dca30266, Dca30282, Dca30287, Dca30288, Dca30293, Dca30328, Dca3039, Dca30398,
Dca30402, Dca30430, Dca3044, Dca30455, Dca30485, Dca30492, Dca30500, Dca30548, Dca30549, Dca30581, Dca3069, Dca30710, Dca30799, Dca30802, Dca30809, Dca30894, Dca30914, Dca30963, Dca30992, Dca3101, Dca31038, Dca31073, Dca31078, Dca31081, Dca3109,
Dca31239, Dca31305, Dca31307, Dca31357, Dca3136, Dca31433, Dca31443, Dca31510, Dca31536, Dca31555, Dca31568, Dca31617, Dca31640, Dca31810, Dca31831, Dca3184, Dca31842, Dca31879, Dca31927, Dca31934, Dca32, Dca32048, Dca32085, Dca32104, Dca32194,
Dca32209, Dca32282, Dca32364, Dca32365, Dca32368, Dca32373, Dca32401, Dca32438, Dca32442, Dca32459, Dca32490, Dca32494, Dca32505, Dca32508, Dca32513, Dca32515, Dca32527, Dca32588, Dca32590, Dca32591, Dca32609, Dca32614, Dca32659, Dca32665, Dca32670,
Dca32673, Dca3269, Dca32706, Dca32741, Dca32816, Dca32897, Dca32951, Dca33074, Dca33106, Dca33111, Dca3312, Dca33155, Dca33186, Dca3322, Dca33259, Dca33295, Dca33297, Dca33300, Dca33315, Dca33316, Dca33347, Dca3337, Dca33424, Dca33425, Dca33454,
Dca3346, Dca33496, Dca33545, Dca33547, Dca33576, Dca33705, Dca33723, Dca33741, Dca3375, Dca33778, Dca33807, Dca33829, Dca33846, Dca33943, Dca33952, Dca34, Dca34056, Dca34057, Dca34080, Dca34145, Dca34214, Dca34259, Dca34292, Dca34302, Dca34308,
Dca34314, Dca34452, Dca34463, Dca34522, Dca3453, Dca34560, Dca34563, Dca34570, Dca34640, Dca34698, Dca34718, Dca34821, Dca34849, Dca349, Dca34935, Dca34969, Dca34970, Dca35001, Dca35006, Dca35013, Dca35115, Dca35146, Dca35149, Dca35159, Dca35170,
Dca35171, Dca35205, Dca3528, Dca35330, Dca35416, Dca35417, Dca35435, Dca35458, Dca35480, Dca35482, Dca35537, Dca35638, Dca3564, Dca35644, Dca35712, Dca35713, Dca35714, Dca35723, Dca35734, Dca35842, Dca35850, Dca35856, Dca35894, Dca35918, Dca35922,
Dca35940, Dca36058, Dca36071, Dca36120, Dca36126, Dca36192, Dca362, Dca36216, Dca3624, Dca36240, Dca36247, Dca36276, Dca36288, Dca36366, Dca36383, Dca36403, Dca36461, Dca3652, Dca36567, Dca36588, Dca36594, Dca36604, Dca36618, Dca36665, Dca36867,
Dca36871, Dca36884, Dca36895, Dca36899, Dca36901, Dca36982, Dca36989, Dca37011, Dca37064, Dca37094, Dca37099, Dca37123, Dca37198, Dca37214, Dca37244, Dca37245, Dca37273, Dca37359, Dca37361, Dca37382, Dca37418, Dca37523, Dca37531, Dca37532, Dca3754,
Dca37572, Dca37604, Dca37614, Dca37619, Dca37622, Dca37639, Dca37645, Dca37647, Dca37705, Dca37710, Dca37721, Dca37797, Dca37812, Dca37881, Dca37895, Dca37960, Dca37990, Dca37992, Dca37995, Dca38042, Dca38067, Dca38068, Dca38108, Dca38120, Dca38121,
Dca38172, Dca38239, Dca38271, Dca38316, Dca38337, Dca38338, Dca38411, Dca38482, Dca38514, Dca38606, Dca38612, Dca38618, Dca38623, Dca38635, Dca38663, Dca38710, Dca38721, Dca38781, Dca38788, Dca38822, Dca38833, Dca38839, Dca38862, Dca38884, Dca38890,
Dca38922, Dca38930, Dca38943, Dca38977, Dca38997, Dca39018, Dca39147, Dca39148, Dca39189, Dca39195, Dca39242, Dca39310, Dca39311, Dca39337, Dca39359, Dca39367, Dca39435, Dca39454, Dca39457, Dca3952, Dca39523, Dca39552, Dca39567, Dca39595, Dca39607,
Dca39617, Dca39649, Dca39699, Dca39713, Dca39788, Dca39816, Dca39835, Dca39880, Dca39885, Dca39934, Dca39940, Dca39942, Dca39948, Dca39953, Dca39981, Dca40008, Dca40023, Dca40063, Dca40064, Dca40084, Dca40153, Dca40164, Dca40165, Dca40167, Dca40168,
Dca40182, Dca40204, Dca40245, Dca40306, Dca40309, Dca40344, Dca40368, Dca4039, Dca40417, Dca40445, Dca40490, Dca40501, Dca40557, Dca40565, Dca40630, Dca40633, Dca40654, Dca4066, Dca40693, Dca40737, Dca40770, Dca40785, Dca40811, Dca40820, Dca40839,
Dca4085, Dca40896, Dca40897, Dca40899, Dca40904, Dca4093, Dca40939, Dca40973, Dca41002, Dca41012, Dca41092, Dca41144, Dca41150, Dca41181, Dca41187, Dca41282, Dca41284, Dca41319, Dca41373, Dca41384, Dca41410, Dca41415, Dca41424, Dca41435, Dca41505,
Dca41577, Dca41589, Dca4159, Dca41646, Dca41676, Dca41682, Dca4176, Dca4177, Dca41800, Dca41836, Dca41838, Dca41842, Dca41860, Dca41899, Dca4193, Dca41945, Dca41958, Dca42024, Dca42032, Dca42053, Dca42097, Dca42129, Dca42139, Dca42163, Dca42172,
Dca42177, Dca42178, Dca42193, Dca42195, Dca4227, Dca42289, Dca4231, Dca42318, Dca4236, Dca42367, Dca4237, Dca42408, Dca42434, Dca42444, Dca42479, Dca42517, Dca4255, Dca42557, Dca42652, Dca42680, Dca42695, Dca42697, Dca42768, Dca42769, Dca42836,
Dca42850, Dca42862, Dca42877, Dca42902, Dca42904, Dca42925, Dca42968, Dca42977, Dca43012, Dca43088, Dca43114, Dca43136, Dca43166, Dca43171, Dca43205, Dca43207, Dca43229, Dca4328, Dca43284, Dca43293, Dca43302, Dca43450, Dca43544, Dca43549, Dca43551,
Dca43644, Dca43696, Dca43705, Dca43729, Dca43747, Dca43750, Dca4376, Dca43790, Dca43797, Dca43808, Dca43828, Dca43932, Dca43934, Dca43936, Dca43943, Dca43968, Dca440, Dca44011, Dca44034, Dca44047, Dca44074, Dca44129, Dca4415, Dca44190, Dca44244,
Dca44312, Dca44349, Dca44369, Dca44429, Dca44489, Dca4449, Dca44530, Dca44549, Dca44557, Dca44600, Dca44644, Dca44666, Dca44682, Dca44706, Dca44723, Dca44749, Dca44779, Dca44828, Dca44866, Dca44925, Dca44930, Dca44942, Dca44952, Dca45085, Dca45089,
Dca4514, Dca45166, Dca45301, Dca45310, Dca45311, Dca45428, Dca4546, Dca45546, Dca45547, Dca45628, Dca45652, Dca45655, Dca45698, Dca45721, Dca45758, Dca45760, Dca45773, Dca45777, Dca45788, Dca45916, Dca4593, Dca45933, Dca45964, Dca45976, Dca46001,
Dca46017, Dca4607, Dca46098, Dca46117, Dca46124, Dca46228, Dca46246, Dca46360, Dca46495, Dca46534, Dca46561, Dca4657, Dca46612, Dca46659, Dca4666, Dca46664, Dca46673, Dca46745, Dca46763, Dca46777, Dca46817, Dca46835, Dca46926, Dca46960, Dca46974,
Dca47072, Dca47109, Dca47135, Dca47161, Dca47198, Dca47214, Dca47270, Dca47344, Dca47355, Dca47384, Dca47397, Dca47398, Dca474, Dca47440, Dca47456, Dca47519, Dca47554, Dca47563, Dca47568, Dca47572, Dca47583, Dca47589, Dca47628, Dca47629, Dca47643,
Dca47663, Dca47666, Dca47684, Dca4769, Dca47719, Dca47732, Dca47775, Dca47831, Dca47854, Dca47923, Dca4794, Dca4798, Dca48042, Dca48048, Dca48071, Dca48096, Dca48110, Dca48124, Dca48138, Dca48190, Dca4828, Dca48292, Dca48321, Dca48395, Dca48411,
Dca48445, Dca48513, Dca48516, Dca48524, Dca48525, Dca48526, Dca48530, Dca48537, Dca48545, Dca48550, Dca48565, Dca48567, Dca48596, Dca48600, Dca48614, Dca48629, Dca48754, Dca48779, Dca48787, Dca48836, Dca48914, Dca48950, Dca48964, Dca49068, Dca49072,
Dca49079, Dca49094, Dca49143, Dca49224, Dca49225, Dca49244, Dca49262, Dca49263, Dca49274, Dca49286, Dca49326, Dca49352, Dca49361, Dca49392, Dca49401, Dca4945, Dca49473, Dca49544, Dca49579, Dca49602, Dca49620, Dca49633, Dca49704, Dca49777, Dca49800,
Dca49819, Dca49834, Dca49847, Dca49859, Dca49864, Dca49868, Dca49884, Dca4989, Dca4995, Dca5002, Dca50021, Dca50031, Dca50076, Dca50153, Dca50169, Dca50195, Dca50236, Dca50363, Dca50365, Dca50375, Dca50463, Dca50476, Dca50480, Dca50502, Dca50516,
Dca50530, Dca50560, Dca50569, Dca50598, Dca5062, Dca50629, Dca50638, Dca50651, Dca50666, Dca50686, Dca50699, Dca50740, Dca50763, Dca5078, Dca50834, Dca50885, Dca50889, Dca50921, Dca50928, Dca50944, Dca50958, Dca50964, Dca51004, Dca51054, Dca51071,
Dca51137, Dca51146, Dca51171, Dca51198, Dca51216, Dca51235, Dca51240, Dca51261, Dca51303, Dca51341, Dca51389, Dca51405, Dca51461, Dca51507, Dca51523, Dca51581, Dca51582, Dca51613, Dca51706, Dca51735, Dca51864, Dca51883, Dca51898, Dca51904, Dca51935,
Dca5195, Dca51968, Dca51988, Dca52009, Dca52017, Dca52064, Dca52082, Dca52114, Dca52146, Dca52174, Dca52193, Dca52268, Dca52274, Dca5233, Dca52337, Dca52367, Dca52403, Dca5244, Dca5246, Dca52469, Dca52501, Dca52564, Dca52595, Dca52598, Dca52605,
Dca52654, Dca5268, Dca52694, Dca52767, Dca52768, Dca52771, Dca52795, Dca52797, Dca52805, Dca52860, Dca52882, Dca52917, Dca52930, Dca53000, Dca5302, Dca53104, Dca53132, Dca53162, Dca53192, Dca5321, Dca53221, Dca53228, Dca53279, Dca53283, Dca53292,
Dca5331, Dca53444, Dca53521, Dca53522, Dca53526, Dca53530, Dca5355, Dca53585, Dca53635, Dca53648, Dca53663, Dca53731, Dca53778, Dca5378, Dca53783, Dca53820, Dca53829, Dca53857, Dca53871, Dca53884, Dca53891, Dca53892, Dca53917, Dca53924, Dca53952,
Dca53956, Dca53958, Dca53984, Dca54001, Dca54013, Dca54014, Dca54103, Dca54124, Dca54152, Dca54157, Dca54201, Dca5425, Dca54255, Dca54311, Dca54322, Dca54345, Dca5435, Dca54412, Dca54416, Dca54465, Dca54499, Dca54524, Dca54672, Dca54674, Dca54695,
Dca54699, Dca54714, Dca54722, Dca54745, Dca54760, Dca54811, Dca54832, Dca54866, Dca54930, Dca54985, Dca55002, Dca55005, Dca55019, Dca55058, Dca55105, Dca55108, Dca55203, Dca55238, Dca55263, Dca55279, Dca55282, Dca55302, Dca55335, Dca55355, Dca5536,
Dca55374, Dca55423, Dca55458, Dca55508, Dca55509, Dca55516, Dca55588, Dca55602, Dca55609, Dca55620, Dca55683, Dca55715, Dca55737, Dca55755, Dca55780, Dca55786, Dca55888, Dca55966, Dca55980, Dca5602, Dca56025, Dca56057, Dca56058, Dca56094, Dca56137,
Dca56138, Dca56142, Dca56155, Dca56180, Dca56230, Dca56254, Dca56268, Dca56283, Dca56315, Dca5635, Dca56352, Dca56353, Dca56383, Dca56384, Dca56391, Dca56471, Dca56477, Dca56503, Dca56511, Dca56521, Dca5653, Dca56536, Dca56540, Dca56585, Dca56586,
Dca566, Dca56618, Dca56632, Dca56652, Dca56661, Dca56671, Dca56690, Dca568, Dca56812, Dca56874, Dca56876, Dca56878, Dca56882, Dca56920, Dca57020, Dca57031, Dca57039, Dca5707, Dca57147, Dca57196, Dca5720, Dca57232, Dca57243, Dca57265, Dca57278,
Dca57303, Dca57317, Dca57354, Dca5736, Dca57365, Dca57381, Dca57388, Dca57427, Dca57448, Dca57484, Dca57498, Dca57557, Dca57563, Dca57578, Dca57607, Dca57661, Dca57662, Dca57663, Dca57703, Dca57765, Dca5780, Dca57847, Dca57849, Dca57860, Dca57864,
Dca57884, Dca57891, Dca57919, Dca57944, Dca5798, Dca58182, Dca58183, Dca58191, Dca58196, Dca5830, Dca58323, Dca58396, Dca58494, Dca58513, Dca58521, Dca58526, Dca58534, Dca58551, Dca58601, Dca58671, Dca58700, Dca58702, Dca58704, Dca58707, Dca58722,
Dca58804, Dca58845, Dca58857, Dca58867, Dca58919, Dca58996, Dca5909, Dca59109, Dca59177, Dca5921, Dca59236, Dca59274, Dca59341, Dca59344, Dca59358, Dca5936, Dca5939, Dca59406, Dca59420, Dca59451, Dca59488, Dca59532, Dca59573, Dca59606, Dca59671,
Dca59716, Dca59746, Dca59748, Dca59825, Dca59842, Dca59872, Dca60006, Dca60024, Dca60025, Dca60078, Dca60126, Dca60158, Dca60207, Dca60273, Dca6029, Dca60382, Dca60430, Dca60450, Dca60462, Dca60562, Dca60595, Dca60673, Dca60690, Dca60703, Dca60706,
Dca60770, Dca60843, Dca60845, Dca60852, Dca60872, Dca60942, Dca60943, Dca60964, Dca60968, Dca60976, Dca61039, Dca61126, Dca6113, Dca61165, Dca61267, Dca61269, Dca61272, Dca61286, Dca61321, Dca61338, Dca61391, Dca61412, Dca61417, Dca61468, Dca61473,
Dca61486, Dca61504, Dca61557, Dca6156, Dca61561, Dca61606, Dca61621, Dca61635, Dca6167, Dca61699, Dca61724, Dca6174, Dca61781, Dca61810, Dca61842, Dca61864, Dca61905, Dca61984, Dca61995, Dca62018, Dca6203, Dca62081, Dca62085, Dca62100, Dca62205,
Dca62226, Dca62250, Dca62368, Dca62370, Dca62380, Dca62388, Dca62400, Dca62413, Dca62485, Dca62519, Dca62531, Dca6255, Dca62595, Dca62602, Dca6296, Dca63, Dca6306, Dca6396, Dca6406, Dca6454, Dca6528, Dca6562, Dca66, Dca665, Dca6673,
Dca6693, Dca6747, Dca6814, Dca6816, Dca6893, Dca6978, Dca6982, Dca6997, Dca7026, Dca7053, Dca7088, Dca71, Dca7100, Dca7112, Dca7131, Dca7167, Dca7208, Dca7239, Dca7300, Dca7315, Dca7336, Dca7357, Dca7390, Dca7406, Dca7412,
Dca7449, Dca7467, Dca7568, Dca7575, Dca7638, Dca7646, Dca7667, Dca767, Dca7691, Dca77, Dca7722, Dca7734, Dca7748, Dca7749, Dca7775, Dca7817, Dca7823, Dca7883, Dca794, Dca7970, Dca7995, Dca8009, Dca8123, Dca8194, Dca8246,
Dca8256, Dca8267, Dca8363, Dca843, Dca8495, Dca8504, Dca8539, Dca8540, Dca8623, Dca8684, Dca8699, Dca88, Dca8806, Dca8809, Dca8821, Dca8924, Dca8925, Dca8930, Dca8940, Dca8966, Dca8969, Dca8995, Dca90, Dca9006, Dca9094,
Dca9129, Dca9132, Dca9179, Dca9235, Dca9262, Dca9282, Dca93, Dca9357, Dca9367, Dca9412, Dca947, Dca9565, Dca9575, Dca9581, Dca9585, Dca9673, Dca9745, Dca9777, Dca978, Dca9914, Dca9922, Dca9923, Dca9925, Dca9926, Dca9937,
Dca9938
